N(7)-methylguanine-tRNA biosynthesis in Orchesella cincta

Class: tRNA modification. Proteins placed by automatic annotation (unreviewed entries).

Member: tRNA (guanine(46)-N(7))-methyltransferase (EC 2.1.1.33). Genes: Ocin01_04997 (A0A1D2N8V7)
  guanosine(46) in tRNA + S-adenosyl-L-methionine = N(7)-methylguanosine(46) in tRNA + S-adenosyl-L-homocysteine [RHEA:42708]
